Salicylic acid signaling

Organism: Triticum dicoccoides
Source: Plant Reactome R-TDI-6788019

Inferred computationally, by protein orthology, from the curated rice pathway; names of forms and residue numbers follow that pathway's proteins.

Part of: Hormone signaling, transport, and metabolism

Steps (the source gives no order; links and order are inferred where one step's product is used by another):

Step 1. NPR1/NH1 activated by SA and Cu2+
Inputs: Cu2+ + ST + Homologues of OsNH1/NPR1 like (OS01G0194300)
Outputs: activated NPR1/NH1
Takes place in: cytosol
Where:
  ST = salicylate
  Homologues of OsNH1/NPR1 like (OS01G0194300) = any of TRIDC3AG012960, TRIDC3BG017420, TRIDC7AG001960
  activated NPR1/NH1 = complex of Cu2+, ST, Homologues of OsNH1/NPR1 like (OS01G0194300)
Leads to: step 2

Step 2. Nuclear uptake of activated NPR1/NH1
Inputs: activated NPR1/NH1 [cytosol]
Outputs: activated NPR1/NH1 [nucleoplasm]
Leads to: step 3

Step 3. TGA2/4 like binds activated NPR1/NH1
Inputs: activated NPR1/NH1 + TGA2/4 like
Outputs: TGA/activated NPR1
Takes place in: nucleoplasm
Where:
  TGA2/4 like = any of Homologues of OS03G0318600, Homologues of OS01G0808100, Homologues of OS07G0687700, Homologues of OS01G0859500, Homologues of OS05G0443900, Homologues of OS11G0152700
  Homologues of OS03G0318600 = any of LOC119285536, LOC119290657
  Homologues of OS01G0808100 = any of LOC119269329, TRIDC3BG054200
  Homologues of OS07G0687700 = any of LOC119353206, LOC119362328
  Homologues of OS01G0859500 = any of TRIDC3AG053510, TRIDC3BG060200
  Homologues of OS05G0443900 = any of LOC119345841, LOC119281189
  Homologues of OS11G0152700 = any of TRIDC4AG029440, TRIDC4BG021000
  TGA/activated NPR1 = complex of activated NPR1/NH1, TGA2/4 like
Leads to: step 4

Step 4. SSN2 binds TGA/activated NPR1
Inputs: Homologues of SSN2 (Os07g0593200) + TGA/activated NPR1
Outputs: TGA/NPR1/SSN2 complex
Takes place in: nucleoplasm
Where:
  Homologues of SSN2 (Os07g0593200) = any of TRIDC2BG027700, TRIDC2AG023420
  TGA/NPR1/SSN2 complex = complex of TGA/activated NPR1, Homologues of SSN2 (Os07g0593200)

Step 5. Formation of EDS1/PAD4 complex
Inputs: Homologues of PAD4/EDS1 (OS11G0195500) + Homologues of PAD4/EDS1 (Os09g0392100)
Outputs: EDS1/PAD4 complex
Takes place in: cytosol
Activated by: ST
Where:
  Homologues of PAD4/EDS1 (OS11G0195500) = any of TRIDC4AG034280, TRIDC4BG015550
  Homologues of PAD4/EDS1 (Os09g0392100) = any of TRIDC5BG034420, TRIDC5AG032580
  EDS1/PAD4 complex = complex of Homologues of PAD4/EDS1 (OS11G0195500), Homologues of PAD4/EDS1 (Os09g0392100)
Leads to: step 6

Step 6. Nuclear uptake of EDs1/PAD4 complex
Inputs: EDS1/PAD4 complex [cytosol]
Outputs: EDS1/PAD4 complex [nucleoplasm]
Leads to: step 7

Step 7. Transcription of ICS1(Os09g0361500)
Outputs: Homologues of ICS1(Os09g0361500)
Takes place in: nucleoplasm
Activated by: activated CaM/CBP60g/SARD1 complex | EDS1/PAD4 complex | CPK5/Ca2+/WRKY complex
Negative regulators: activated CaM/CBP60a complex
Where:
  Homologues of ICS1(Os09g0361500) = any of LOC119301388, LOC119308986
  activated CaM/CBP60g/SARD1 complex = complex of CBP60g putative, Homologues of OS01G0134700, CaM/Ca2+
  CBP60g putative = any of Homologues of OS03G0778000, LOC119307862, Homologues of Os02g0177800
  Homologues of OS03G0778000 = any of LOC119303364, TRIDC5AG059820
  Homologues of Os02g0177800 = any of LOC119325307, TRIDC6AG021010
  Homologues of OS01G0134700 = any of LOC119274520, LOC119266757
  CaM/Ca2+ = complex of Ca2+, Ghost homologue of CaM
  activated CaM/CBP60a complex = complex of Homologues of Os03g0436300, CaM/Ca2+
  Homologues of Os03g0436300 = any of LOC119303878, LOC119312574
  CPK5/Ca2+/WRKY complex = complex of CPK5/Ca2+ complex, Homologues of Os06g0649000
  CPK5/Ca2+ complex = complex of Homologues of OS02G0685900, Ca2+
  Homologues of OS02G0685900 = any of LOC119317457, LOC119323569
  Homologues of Os06g0649000 = any of TRIDC7BG066140, LOC119335616

Step 8. Transcription of WRKY 13
Outputs: Homologues of OsWRKY13
Takes place in: nucleoplasm
Activated by: Homologues of WRKY45-1 (Os05g0322900)
Where:
  Homologues of OsWRKY13 = any of LOC119276991, LOC119268999
  Homologues of WRKY45-1 (Os05g0322900) = any of TRIDC7BG041020, TRIDC7AG046660
Leads to: step 9

Step 9. Transcription of WRKY 45
Outputs: Homologues of WRKY45-1 (Os05g0322900)
Takes place in: nucleoplasm
Negative regulators: Homologues of OsWRKY13
Leads to: step 8

Step 10. Cu2+ Salicylic acid activate NPR3/NPR4
Inputs: NPR3 like/NPR4 like + Cu2+ + ST
Outputs: activated NPR3/NPR4
Takes place in: cytosol
Where:
  NPR3 like/NPR4 like = any of Homologues of OsNH3/OsNH2/NPR3/NPR4 Like (OS01G0767900), Homologues of OsNH3/OsNH2/NPR3/NPR4 Like (OS03G0667100)
  Homologues of OsNH3/OsNH2/NPR3/NPR4 Like (OS01G0767900) = any of LOC119269122, LOC119277113
  Homologues of OsNH3/OsNH2/NPR3/NPR4 Like (OS03G0667100) = any of TRIDC4BG003310, LOC119287111
  activated NPR3/NPR4 = complex of Cu2+, ST, NPR3 like/NPR4 like
Leads to: step 11

Step 11. Proteasomal degradation of OsNH1/NPR1 like
Inputs: Homologues of OsNH1/NPR1 like (OS01G0194300)
Takes place in: cytosol
Activated by: activated NPR3/NPR4

Step 12. SA binds and activates OsMPK6
Inputs: ST + Homologues of MPK6(Os10g0533600)
Outputs: activated MPK6
Takes place in: cytosol
Where:
  Homologues of MPK6(Os10g0533600) = any of TRIDC1AG027930, LOC119335676
  activated MPK6 = complex of ST, Homologues of MPK6(Os10g0533600)
Leads to: step 13

Step 13. Phosphorylation of WRKY 45
Inputs: Homologues of WRKY45 (Os05g0322900)
Outputs: Phosphorylated WRKY 45
Takes place in: cytosol
Activated by: activated MPK6
Where:
  Homologues of WRKY45 (Os05g0322900) = any of TRIDC7BG041020, TRIDC7AG046660

Step 14. Transcription of JAZ8 like
Outputs: JAZ8 like
Takes place in: nucleoplasm
Where:
  JAZ8 like = any of Homologues of JAZ (Os09g0401300), LOC119309477
  Homologues of JAZ (Os09g0401300) = any of TRIDC5BG034850, TRIDC5AG033060

Step 15. Transcription of HSF1
Outputs: Homologues of HSF1 (Os04g0568700)
Takes place in: nucleoplasm
Activated by: Phosphorylated WRKY 45
Where:
  Homologues of HSF1 (Os04g0568700) = any of LOC119356040, LOC119365179

Step 16. Transcription of WRKY 76
Outputs: Homologues of WRKY76 (Os09g0417600)
Takes place in: nucleoplasm
Where:
  Homologues of WRKY76 (Os09g0417600) = any of LOC119301711, TRIDC5BG037950, LOC119301712, LOC119309690

Step 17. SNI1 dissociates from CBNAC
Inputs: SNI1/CBNAC complex
Outputs: Homologues of CBNAC like (OS08G0157900) + Homologues of SNI1 (OS02G0312800)
Takes place in: nucleoplasm
Where:
  SNI1/CBNAC complex = complex of Homologues of CBNAC like (OS08G0157900), Homologues of SNI1 (OS02G0312800)
  Homologues of CBNAC like (OS08G0157900) = any of LOC119330409, LOC119337971
  Homologues of SNI1 (OS02G0312800) = any of TRIDC7BG038710, TRIDC6AG032970, TRIDC6BG039350

Step 18. proteosomal degradation of WRKY45
Inputs: Homologues of WRKY45 (Os05g0322900)
Takes place in: cytosol

Step 19. Homologous recombination DNA repair (BRCA2A like)
Inputs: Homologues of BRCA2A like (OS01G0164800) + DNA breakage
Outputs: Homologous recombination/ DNA repair
Takes place in: nucleoplasm
Where:
  Homologues of BRCA2A like (OS01G0164800) = any of TRIDC3AG011990, LOC119274983

Step 20. Homologous recombiantion DNA repair (RAD51)
Inputs: Homologues of RAD51 (Os12g0497300) + DNA breakage
Outputs: Homologous recombination/ DNA repair
Takes place in: nucleoplasm
Activated by: salicylate
Where:
  Homologues of RAD51 (Os12g0497300) = any of TRIDC7AG053670, TRIDC7BG046360

Participating genes (64): LOC119266757, LOC119268999, LOC119269122, LOC119269329, LOC119274520, LOC119274983, LOC119276991, LOC119277113, LOC119281189, LOC119285536, LOC119287111, LOC119290657, LOC119301388, LOC119301711, LOC119301712, LOC119303364, LOC119303878, LOC119307862, LOC119308986, LOC119309477, LOC119309690, LOC119312574, LOC119317457, LOC119323569, LOC119325307, LOC119330409, LOC119335616, LOC119335676, LOC119337971, LOC119345841, LOC119353206, LOC119356040, LOC119362328, LOC119365179, TRIDC1AG027930, TRIDC2AG023420, TRIDC2BG027700, TRIDC3AG011990, TRIDC3AG012960, TRIDC3AG053510, TRIDC3BG017420, TRIDC3BG054200, TRIDC3BG060200, TRIDC4AG029440, TRIDC4AG034280, TRIDC4BG003310, TRIDC4BG015550, TRIDC4BG021000, TRIDC5AG032580, TRIDC5AG033060, TRIDC5AG059820, TRIDC5BG034420, TRIDC5BG034850, TRIDC5BG037950, TRIDC6AG021010, TRIDC6AG032970, TRIDC6BG039350, TRIDC7AG001960, TRIDC7AG046660, TRIDC7AG053670, TRIDC7BG038710, TRIDC7BG041020, TRIDC7BG046360, TRIDC7BG066140